CDP-diacylglycerol biosynthesis in Corynebacterium marinum DSM 44953

Class: Phospholipid metabolism. Proteins placed by automatic annotation (unreviewed entries).

Sub-pathway: CDP-diacylglycerol from sn-glycerol 3-phosphate
Step 3 of 3: phosphatidate cytidylyltransferase (EC 2.7.7.41). Genes: cdsA (B840_07785, A0A0B6TU69)
  a 1,2-diacyl-sn-glycero-3-phosphate + CTP + H(+) = a CDP-1,2-diacyl-sn-glycerol + diphosphate [RHEA:16229]
